Organism: Paenibacillus nuruki. Proteins placed by automatic annotation (unreviewed entries).

Sub-pathway: acetyl-CoA from myo-inositol
Step 3 of 7: 3D-(3,5/4)-trihydroxycyclohexane-1,2-dione acylhydrolase (decyclizing) (EC 3.7.1.22). Genes: iolD (PTI45_00075, A0A1E3L9Y9)
  3D-3,5/4-trihydroxycyclohexane-1,2-dione + H2O = 5-deoxy-D-glucuronate + H(+) [RHEA:25836]
Step 4 of 7: 5-deoxy-glucuronate isomerase (EC 5.3.1.30). Genes: iolB (PTI45_00077, A0A1E3L9X7)
  5-deoxy-D-glucuronate = 5-dehydro-2-deoxy-D-gluconate [RHEA:25840]
Step 5 of 7: 5-dehydro-2-deoxygluconokinase (EC 2.7.1.92). Genes: iolC (PTI45_00076, A0A1E3L9R8)
  5-dehydro-2-deoxy-D-gluconate + ATP = 6-phospho-5-dehydro-2-deoxy-D-gluconate + ADP + H(+) [RHEA:13497]
Step 7 of 7: methylmalonate-semialdehyde dehydrogenase (CoA acylating) (EC 1.2.1.27). Genes: iolA (PTI45_00078, A0A1E3L9V8)
  3-oxopropanoate + NAD(+) + CoA + H2O = hydrogencarbonate + acetyl-CoA + NADH + H(+) [RHEA:76615]
  2-methyl-3-oxopropanoate + NAD(+) + CoA + H2O = propanoyl-CoA + hydrogencarbonate + NADH + H(+) [RHEA:20804]

Pathway: myo-inositol degradation into acetyl-CoA (polyol metabolism) in Paenibacillus nuruki.
